# Protein modification > phosphorylation > CMGC protein kinase superfamily > protein kinase (RCK)

Organism: Eragrostis curvula
Source: MapMan bin assignment (PLAZA 5.0)

Genes assigned to this bin (4):
EJB05_57756, EJB05_19634, EJB05_46762, EJB05_03582

Identifier: 18.4.3.7
Parent bin: Protein modification > phosphorylation > CMGC protein kinase superfamily
